Atrazine degradation - Amycolatopsis rhabdoformis
KEGG pathway arhd00791
Organism: Amycolatopsis rhabdoformis (Prokaryotes > Bacteria > Actinomycetota > Amycolatopsis)
Projected from a reference pathway through KEGG orthologs, so not all of it need apply to this organism.
Only part of this genome's gene assignments is listed here.
Class: Metabolism > Xenobiotics biodegradation and metabolism

## Reactions
Urea => CO2. Urea + H2O <=> CO2 + 2 Ammonia (R00131, EC 3.5.1.5). Catalysed by urease subunit beta: VSH64_32210.
Urea => Urea-1-carboxylate. ATP + Urea + HCO3- <=> ADP + Orthophosphate + Urea-1-carboxylate (R00774, EC 6.3.4.6). Catalysed by urea/guanidine carboxylase: uca (VSH64_02515).
Urea => HCO3-. Urea + 2 H2O <=> HCO3- + 2 Ammonia (R13420, EC 3.5.1.5). Catalysed by urease subunit beta: VSH64_32210.
ATP + Guanidine + HCO3- <=> ADP + Orthophosphate + Carboxyguanidine (R13626, EC 6.3.4.26). Catalysed by urea/guanidine carboxylase: uca.
Carboxyguanidine + H2O <=> Urea-1-carboxylate + Ammonia (R13628, EC 3.5.1.140). Catalysed by carboxyguanidine deiminase: VSH64_02525.
